A KEGG organism pathway
Organism: Nitrosospira multiformis (Prokaryotes > Bacteria > Betaproteobacteria > Nitrosospira)
Derived from the reference map by orthology, which does not show that the pathway is active here.

[Reactions]
  Malonyl-CoA + Acyl-carrier protein => Malonyl-[acyl-carrier protein]. Malonyl-CoA + Acyl-carrier protein <=> CoA + Malonyl-[acyl-carrier protein] (R01626, EC 2.3.1.39). Catalysed by [acyl-carrier-protein] S-malonyltransferase: Nmul_A1073.
  Apo-[acyl-carrier protein] => Acyl-carrier protein. CoA + Apo-[acyl-carrier protein] <=> Adenosine 3',5'-bisphosphate + Acyl-carrier protein (R01625, EC 2.7.8.7). Catalysed by holo-[acyl-carrier protein] synthase: Nmul_A1760.

[Other genes on the map]
  Nmul_A0229: Phosphopantetheine-binding protein [K02078]
  Nmul_A0275: conserved hypothetical protein [K02078]
  Nmul_A0397: Phosphopantetheine-binding protein [K02078]
  Nmul_A1075: acyl carrier protein [K02078]

The pathway described above: Mycolic acid biosynthesis - Nitrosospira multiformis
KEGG pathway nmu00074
Class: Metabolism > Lipid metabolism
